Organism: Zosterops lateralis melanops. Proteins placed by automatic annotation (unreviewed entries).

Member: 3-hydroxyacyl-[acyl-carrier-protein] dehydratase (EC 4.2.1.59); 3-oxoacyl-[acyl-carrier-protein] reductase (EC 1.1.1.100); beta-ketoacyl-[acyl-carrier-protein] synthase I (EC 2.3.1.41); [acyl-carrier-protein] S-malonyltransferase (EC 2.3.1.39); enoyl-[acyl-carrier-protein] reductase (NADPH, Re-specific) (EC 1.3.1.39); enoyl-[acyl-carrier-protein] reductase (EC 1.3.1.104); [acyl-carrier-protein] S-acetyltransferase (EC 2.3.1.38); oleoyl-[acyl-carrier-protein] hydrolase (EC 3.1.2.14). Genes: ENSZLMG00000010974.1 (A0A8D2PMD5)
  a (3R)-hydroxyacyl-[ACP] = a (2E)-enoyl-[ACP] + H2O [RHEA:13097]
  (3R)-hydroxydecanoyl-[ACP] = (2E)-decenoyl-[ACP] + H2O [RHEA:41860]
  a (3R)-hydroxyacyl-[ACP] + NADP(+) = a 3-oxoacyl-[ACP] + NADPH + H(+) [RHEA:17397]
  a fatty acyl-[ACP] + malonyl-[ACP] + H(+) = a 3-oxoacyl-[ACP] + holo-[ACP] + CO2 [RHEA:22836]
  holo-[ACP] + malonyl-CoA = malonyl-[ACP] + CoA [RHEA:41792]
  octanoyl-[ACP] + malonyl-[ACP] + H(+) = 3-oxodecanoyl-[ACP] + holo-[ACP] + CO2 [RHEA:41852]
  dodecanoyl-[ACP] + malonyl-[ACP] + H(+) = 3-oxotetradecanoyl-[ACP] + holo-[ACP] + CO2 [RHEA:41884]
  decanoyl-[ACP] + malonyl-[ACP] + H(+) = 3-oxododecanoyl-[ACP] + holo-[ACP] + CO2 [RHEA:41868]
  tetradecanoyl-[ACP] + malonyl-[ACP] + H(+) = 3-oxohexadecanoyl-[ACP] + holo-[ACP] + CO2 [RHEA:41900]
  hexanoyl-[ACP] + malonyl-[ACP] + H(+) = 3-oxooctanoyl-[ACP] + holo-[ACP] + CO2 [RHEA:41836]
  butanoyl-[ACP] + malonyl-[ACP] + H(+) = 3-oxohexanoyl-[ACP] + holo-[ACP] + CO2 [RHEA:41820]
  a 2,3-saturated acyl-[ACP] + NADP(+) = a (2E)-enoyl-[ACP] + NADPH + H(+) [RHEA:22564]
  (3R)-hydroxyhexadecanoyl-[ACP] = (2E)-hexadecenoyl-[ACP] + H2O [RHEA:41908]
  (3R)-hydroxyoctanoyl-[ACP] = (2E)-octenoyl-[ACP] + H2O [RHEA:41844]
  (3R)-hydroxytetradecanoyl-[ACP] = (2E)-tetradecenoyl-[ACP] + H2O [RHEA:41892]
  3-oxohexadecanoyl-[ACP] + NADPH + H(+) = (3R)-hydroxyhexadecanoyl-[ACP] + NADP(+) [RHEA:41904]
  (3R)-hydroxyhexanoyl-[ACP] = (2E)-hexenoyl-[ACP] + H2O [RHEA:41828]
  3-oxodecanoyl-[ACP] + NADPH + H(+) = (3R)-hydroxydecanoyl-[ACP] + NADP(+) [RHEA:41856]
  3-oxohexanoyl-[ACP] + NADPH + H(+) = (3R)-hydroxyhexanoyl-[ACP] + NADP(+) [RHEA:41824]
  hexadecanoyl-[ACP] + malonyl-[ACP] + H(+) = 3-oxooctadecanoyl-[ACP] + holo-[ACP] + CO2 [RHEA:41916]
  (3R)-hydroxybutanoyl-[ACP] = (2E)-butenoyl-[ACP] + H2O [RHEA:41808]
  (2E)-butenoyl-[ACP] + NADPH + H(+) = butanoyl-[ACP] + NADP(+) [RHEA:41812]
  3-oxooctanoyl-[ACP] + NADPH + H(+) = (3R)-hydroxyoctanoyl-[ACP] + NADP(+) [RHEA:41840]
  3-oxobutanoyl-[ACP] + NADPH + H(+) = (3R)-hydroxybutanoyl-[ACP] + NADP(+) [RHEA:41804]
  (3R)-hydroxydodecanoyl-[ACP] = (2E)-dodecenoyl-[ACP] + H2O [RHEA:41876]
  (2E)-octenoyl-[ACP] + NADPH + H(+) = octanoyl-[ACP] + NADP(+) [RHEA:41848]
  (3R)-hydroxyoctadecanoyl-[ACP] = (2E)-octadecenoyl-[ACP] + H2O [RHEA:41924]
  (2E)-decenoyl-[ACP] + NADPH + H(+) = decanoyl-[ACP] + NADP(+) [RHEA:41864]
  (2E)-dodecenoyl-[ACP] + NADPH + H(+) = dodecanoyl-[ACP] + NADP(+) [RHEA:41880]
  (2E)-tetradecenoyl-[ACP] + NADPH + H(+) = tetradecanoyl-[ACP] + NADP(+) [RHEA:41896]
  3-oxododecanoyl-[ACP] + NADPH + H(+) = (3R)-hydroxydodecanoyl-[ACP] + NADP(+) [RHEA:41872]
  (2E)-octadecenoyl-[ACP] + NADPH + H(+) = octadecanoyl-[ACP] + NADP(+) [RHEA:41928]
  holo-[ACP] + acetyl-CoA = acetyl-[ACP] + CoA [RHEA:41788]
  hexadecanoyl-[ACP] + H2O = hexadecanoate + holo-[ACP] + H(+) [RHEA:41932]
  tetradecanoyl-[ACP] + H2O = tetradecanoate + holo-[ACP] + H(+) [RHEA:30123]
  (2E)-hexenoyl-[ACP] + NADPH + H(+) = hexanoyl-[ACP] + NADP(+) [RHEA:41832]
  (2E)-hexadecenoyl-[ACP] + NADPH + H(+) = hexadecanoyl-[ACP] + NADP(+) [RHEA:41912]
  3-oxooctadecanoyl-[ACP] + NADPH + H(+) = (3R)-hydroxyoctadecanoyl-[ACP] + NADP(+) [RHEA:41920]
  acetyl-[ACP] + malonyl-[ACP] + H(+) = 3-oxobutanoyl-[ACP] + holo-[ACP] + CO2 [RHEA:41800]
  3-oxotetradecanoyl-[ACP] + NADPH + H(+) = (3R)-hydroxytetradecanoyl-[ACP] + NADP(+) [RHEA:41888]
Member: very-long-chain 3-oxoacyl-CoA synthase (EC 2.3.1.199). Genes: ELOVL7 (A0A8D2P8Y4), ELOVL1 (A0A8D2P9Y4)
  a very-long-chain acyl-CoA + malonyl-CoA + H(+) = a very-long-chain 3-oxoacyl-CoA + CO2 + CoA [RHEA:32727]
Member: [acyl-carrier-protein] S-malonyltransferase (EC 2.3.1.39). Genes: ENSZLMG00000002843.1 (A0A8D2NSR2), ENSZLMG00000012690.1 (A0A8D2PX25)
  holo-[ACP] + malonyl-CoA = malonyl-[ACP] + CoA [RHEA:41792]
Member: very-long-chain (3R)-3-hydroxyacyl-CoA dehydratase (EC 4.2.1.134). Genes: ENSZLMG00000002133.1 (A0A8D2NTD4), ENSZLMG00000014058.1 (A0A8D2PWS2), ENSZLMG00000003094.1 (A0A8D2QMK6), ENSZLMG00000009536.1 (A0A8D2QSI3)
  a very-long-chain (3R)-3-hydroxyacyl-CoA = a very-long-chain (2E)-enoyl-CoA + H2O [RHEA:45812]
  (3R)-hydroxyhexadecanoyl-CoA = (2E)-hexadecenoyl-CoA + H2O [RHEA:39159]

Pathway: fatty acid biosynthesis (lipid metabolism) in Zosterops lateralis melanops.
